7-cyano-7-deazaguanine biosynthesis in Psychrosphaera haliotis

Class: Purine metabolism. Proteins placed by automatic annotation (unreviewed entries).

Member: 6-carboxytetrahydropterin synthase (EC 4.1.2.50). Genes: GNP35_04600 (A0A6N8F590)
  7,8-dihydroneopterin 3'-triphosphate + H2O = 6-carboxy-5,6,7,8-tetrahydropterin + triphosphate + acetaldehyde + 2 H(+) [RHEA:27966]
Member: 7-carboxy-7-deazaguanine synthase (EC 4.3.99.3). Genes: queE (GNP35_04010, A0A6N8FAB8)
  6-carboxy-5,6,7,8-tetrahydropterin + H(+) = 7-carboxy-7-carbaguanine + NH4(+) [RHEA:27974]
Member: 7-cyano-7-deazaguanine synthase (EC 6.3.4.20). Genes: queC (GNP35_04005, A0A6N8FBG8)
  7-carboxy-7-carbaguanine + NH4(+) + 2 ATP = 7-cyano-7-carbaguanine + 2 AMP + 2 diphosphate + 2 H(+) [RHEA:27982]
